Organism: Solanum lycopersicum
Source: MapMan bin assignment (PLAZA 5.0)

Component (2):
- LOC101257051 (ERAD-associated E3 ubiquitin-protein ligase HRD1B)
- LOC101262220 (ERAD-associated E3 ubiquitin-protein ligase HRD1B)

E2 component Ubc7/13/14 (3):
LOC101262418, LOC101262710, Solyc09g009720.2

Adaptor component HRD3 (1):
LOC101243872

Substrate recruitment component OS9 (1):
- LOC101256100 (protein OS-9 homolog)

Plant-specific component EBS7 (1):
- LOC101260152 (uncharacterized LOC101260152)

Plant-specific component PAWH (1):
- LOC101263043 (uncharacterized LOC101263043)

MapMan bin: Protein homeostasis > ubiquitin-proteasome system > membrane-associated protein degradation > ER-associated protein degradation (ERAD) > HRD1 E3 ubiquitin ligase complex
Identifier: 19.2.4.2.1
Parent bin: Protein homeostasis > ubiquitin-proteasome system > membrane-associated protein degradation > ER-associated protein degradation (ERAD)
Child terms with annotated genes: Protein homeostasis > ubiquitin-proteasome system > membrane-associated protein degradation > ER-associated protein degradation (ERAD) > HRD1 E3 ubiquitin ligase complex > E3 ubiquitin ligase component HRD1 (2); Protein homeostasis > ubiquitin-proteasome system > membrane-associated protein degradation > ER-associated protein degradation (ERAD) > HRD1 E3 ubiquitin ligase complex > E2 ubiquitin-conjugating component Ubc7/13/14 (3); Protein homeostasis > ubiquitin-proteasome system > membrane-associated protein degradation > ER-associated protein degradation (ERAD) > HRD1 E3 ubiquitin ligase complex > adaptor protein component HRD3 (1); Protein homeostasis > ubiquitin-proteasome system > membrane-associated protein degradation > ER-associated protein degradation (ERAD) > HRD1 E3 ubiquitin ligase complex > substrate recruitment component OS9 (1); Protein homeostasis > ubiquitin-proteasome system > membrane-associated protein degradation > ER-associated protein degradation (ERAD) > HRD1 E3 ubiquitin ligase complex > associated plant-specific component EBS7 (1); Protein homeostasis > ubiquitin-proteasome system > membrane-associated protein degradation > ER-associated protein degradation (ERAD) > HRD1 E3 ubiquitin ligase complex > associated plant-specific component PAWH (1)
